Organism: Panicum hallii var. hallii. Proteins placed by automatic annotation (unreviewed entries).

Sub-pathway: L-phenylalanine from L-arogenate
Step 1 of 1: arogenate dehydratase (EC 4.2.1.91). Genes: GQ55_7G129500 (A0A2T7CUJ4), GQ55_2G122000 (A0A2T7EP37)
  L-arogenate + H(+) = L-phenylalanine + CO2 + H2O [RHEA:12536]

Sub-pathway: phenylpyruvate from prephenate
Step 1 of 1: prephenate dehydratase (EC 4.2.1.51); arogenate dehydratase (EC 4.2.1.91). Genes: GQ55_9G515600 (A0A2T7CE87), GQ55_2G486800 (A0A2T7F0J3)
  prephenate + H(+) = 3-phenylpyruvate + CO2 + H2O [RHEA:21648]
  L-arogenate + H(+) = L-phenylalanine + CO2 + H2O [RHEA:12536]

Not placed at a step:
Other members. Genes: GQ55_2G375900 (A0A2T7EWL4)

Pathway: L-phenylalanine biosynthesis (amino-acid biosynthesis) in Panicum hallii var. hallii.
